# Teichoic acid biosynthesis - Ferrovibrio terrae
KEGG pathway fer00552
Organism: Ferrovibrio terrae (Prokaryotes > Bacteria > Alphaproteobacteria > Ferrovibrio)
Projected from a reference pathway through KEGG orthologs, so not all of it need apply to this organism.
Class: Metabolism > Glycan biosynthesis and metabolism

## Reactions
* di-trans,poly-cis-Undecaprenyl diphosphate => di-trans,poly-cis-Undecaprenyl phosphate. di-trans,poly-cis-Undecaprenyl diphosphate + H2O <=> di-trans,poly-cis-Undecaprenyl phosphate + Orthophosphate (R05627, EC 3.6.1.27). Catalysed by undecaprenyl-diphosphatase: FNB15_15540; undecaprenyl-diphosphatase: FNB15_07180.
